# Cationic antimicrobial peptide (CAMP) resistance - Brevibacillus humidisoli
KEGG pathway bhui01503
Organism: Brevibacillus humidisoli (Prokaryotes > Bacteria > Bacilli > Brevibacillus)
Projected from a reference pathway through KEGG orthologs, so not all of it need apply to this organism.
Class: Human Diseases > Drug resistance: antimicrobial

Cationic antimicrobial peptides (CAMPs) play an important role in host defense against microbial infection and are key components of the innate immune response. These are found among all classes of life ranging from prokaryotes to humans. In addition to the natural peptides, thousands of synthetic variants have been produced. CAMPs weaken the integrity of the bacterial inner and outer membranes and subsequently kill bacterial cells. On the other hand, bacteria have developed a number of mechanisms against CAMPs. These resistance mechanisms include decreased affinity to CAMPs by substitution of anionic cell surface constituents with cationic molecules; biosynthesis and crosslinking of cell envelope components; external trapping mechanisms that bind or neutralize the CAMPs by direct secretion of proteins, or the release of CAMPs binding molecules from the host cell surface; membrane efflux pumps; and production of peptidases.

## Interactions and regulation (reference wiring, genes placed by orthology)
* Key: -> activation, -| inhibition, => induced expression, =| repressed expression, --- binding, -+- dissociation, ..> indirect effect, -/- lost interaction, ... state change.
* LOK74_09635 [acrA] group (LOK74_09635 [acrA], LOK74_13025 [acrA], LOK74_14815 [acrA], LOK74_17275 [acrA], LOK74_19675 [acrA], LOK74_23180 [acrA]) --- LOK74_09630 [acrB] group (LOK74_09630 [acrB], LOK74_14820 [acrB], LOK74_17270 [acrB], LOK74_19670 [acrB], LOK74_23175 [acrB])
* LOK74_08000 [dltC] --- D-Alanine

## Genes
* LOK74_01540: N-acetylmuramoyl-L-alanine amidase [K01448; EC 3.5.1.28]
* LOK74_12975: SH3 domain-containing protein [K01448; EC 3.5.1.28]
* LOK74_14160: N-acetylmuramoyl-L-alanine amidase [K01448; EC 3.5.1.28]
* cwlD (LOK74_22220): N-acetylmuramoyl-L-alanine amidase CwlD [K01448; EC 3.5.1.28]
* LOK74_14165: L,D-transpeptidase family protein [K19236]
* LOK74_20645: trypsin-like peptidase domain-containing protein [K04771; EC 3.4.21.107]
* LOK74_09635: efflux RND transporter periplasmic adaptor subunit [K03585]
* LOK74_13025: efflux RND transporter periplasmic adaptor subunit [K03585]
* LOK74_14815: efflux RND transporter periplasmic adaptor subunit [K03585]
* LOK74_17275: efflux RND transporter periplasmic adaptor subunit [K03585]
* LOK74_19675: efflux RND transporter periplasmic adaptor subunit [K03585]
* LOK74_23180: efflux RND transporter periplasmic adaptor subunit [K03585]
* LOK74_09630: efflux RND transporter permease subunit [K18138]
* LOK74_14820: efflux RND transporter permease subunit [K18138]
* LOK74_17270: efflux RND transporter permease subunit [K18138]
* LOK74_19670: efflux RND transporter permease subunit [K18138]
* LOK74_23175: efflux RND transporter permease subunit [K18138]
* LOK74_08000: phosphopantetheine-binding protein [K14188; EC 6.1.1.13]
